Organism: Rattus norvegicus (translated from human by orthology)
Evidence: text mining, prediction, high-throughput screens or automatic expansion of pathway diagrams; not curated as such by hand

Text-mined or predicted regulation:
Transcription factors without a cited paper, each regulates transcription of [this gene product]: A0A8I5ZMQ8, A6IHU9, Egr1, Ets1, Gata2 [PAZAR, DoRothEA confidence D]; A0A8I5ZPH2 [ReMap, DoRothEA confidence D]; Myc [ENCODE-proximal]

Target: A6KN33
Identifier: A6KN33